Organism: Fonsecaea erecta. Proteins placed by automatic annotation (unreviewed entries).

Other members. Genes: AYL99_01439 (A0A179A0E3)

Pathway: iron-sulfur cluster biosynthesis (cofactor biosynthesis) in Fonsecaea erecta.
